Scf00190.g11982 targets (part 1 of 2)
Utricularia gibba, PlantRegMap

Method: promoter scan with the factor's binding motif, no further support

Genes with the motif in their promoter (2327):
Scf00371.g16436, Scf00101.g8498, Scf00360.g16254, Scf00014.g2088, Scf00228.g13197, Scf00120.g9443, Scf00107.g8813, Scf00101.g8517, Scf00107.g8814, Scf00124.g9621, Scf00745.g21374, Scf00056.g5931, Scf00936.g22818, Scf00318.g15365, Scf01027.g23347, Scf00290.g14767, Scf00042.g4797, Scf04362.g26438, Scf00024.g3185, Scf00068.g6654, Scf00568.g19564, Scf00005.g1005, Scf01001.g23194, Scf00203.g12438, Scf01585.g25092,
Scf00007.g1328, Scf00574.g19648, Scf00053.g5687, Scf00916.g22707, Scf00149.g10596, Scf00817.g22001, Scf00019.g2690, Scf01870.g25437, Scf00509.g18798, Scf00031.g3885, Scf00025.g3332, Scf00633.g20284, Scf01085.g23647, Scf00290.g14760, ctg12167.g26809, Scf00362.g16295, Scf00005.g1057, Scf00401.g17035, Scf00767.g21574, Scf00041.g4776, ctg10527.g26636, Scf00001.g57, Scf00037.g4381, Scf00093.g8057, Scf00097.g8306,
Scf00066.g6564, Scf00017.g2506, Scf00775.g21640, Scf00134.g10069, Scf00763.g21527, Scf00111.g9008, Scf00014.g2133, ctg14824.g27032, Scf00708.g21018, Scf00001.g46, Scf00159.g11004, Scf00119.g9398, Scf01310.g24477, Scf00218.g12924, Scf00775.g21642, Scf00020.g2764, Scf00954.g22932, Scf01041.g23421, Scf00370.g16417, Scf00191.g12031, Scf01518.g24986, Scf00178.g11633, Scf00618.g20130, Scf00222.g13049, Scf00850.g22245,
Scf04452.g26463, Scf00040.g4641, Scf00305.g15127, Scf01532.g25010, Scf00345.g15931, Scf00234.g13384, Scf00028.g3593, ctg19455.g27336, Scf00107.g8800, Scf01977.g25539, Scf00068.g6668, Scf00197.g12217, ctg16663.g27144, Scf00860.g22308, Scf00661.g20577, Scf01050.g23463, Scf00642.g20373, Scf00416.g17289, Scf00349.g15996, Scf00213.g12772, Scf00168.g11344, Scf00052.g5583, Scf00205.g12507, ctg20801.g27408, Scf00054.g5770,
Scf00441.g17738, Scf00076.g7102, ctg10860.g26684, Scf00223.g13059, Scf00088.g7811, Scf00274.g14372, ctg12932.g26880, Scf00131.g9931, Scf01624.g25146, Scf00062.g6287, Scf00432.g17574, Scf02215.g25716, Scf00018.g2594, Scf00411.g17217, ctg25910.g27630, Scf00003.g728, Scf00655.g20510, Scf00115.g9216, Scf00455.g17978, Scf00010.g1705, Scf00005.g1000, Scf00030.g3806, Scf00242.g13592, ctg38811.g28048, Scf00789.g21777,
Scf00552.g19360, Scf00458.g18023, Scf00072.g6897, Scf02615.g25942, Scf00095.g8214, Scf01519.g24988, Scf00074.g7010, Scf00073.g6949, Scf00452.g17921, Scf00472.g18231, Scf00054.g5750, Scf00111.g9022, Scf00006.g1182, Scf00608.g20043, Scf00059.g6082, Scf00031.g3850, Scf00016.g2312, Scf01452.g24845, Scf00047.g5230, Scf00159.g10985, Scf00242.g13593, Scf00951.g22908, Scf00967.g23018, Scf00655.g20518, Scf00162.g11130,
Scf00326.g15541, Scf00078.g7242, Scf00154.g10782, Scf00341.g15850, Scf00076.g7124, Scf00001.g58, Scf00022.g3032, Scf00481.g18360, Scf00045.g5104, Scf00129.g9844, Scf00345.g15926, Scf00084.g7597, Scf00362.g16297, Scf00062.g6325, Scf00368.g16396, Scf00578.g19709, Scf00212.g12722, Scf00238.g13520, Scf00651.g20473, Scf00005.g1060, Scf00151.g10671, Scf00079.g7280, Scf03858.g26309, Scf00020.g2818, Scf00906.g22628,
Scf01515.g24980, Scf00214.g12817, Scf00059.g6073, Scf00113.g9090, Scf00122.g9537, Scf00081.g7408, ctg37411.g28015, Scf00004.g886, Scf00032.g4009, Scf00036.g4330, Scf01242.g24283, Scf00449.g17877, Scf01495.g24932, Scf00558.g19435, Scf00004.g829, Scf00380.g16622, Scf00571.g19612, Scf00023.g3125, Scf00858.g22295, Scf00111.g9029, Scf00035.g4219, Scf00086.g7729, Scf01722.g25276, Scf00026.g3352, Scf00634.g20297,
Scf00674.g20710, Scf00214.g12788, Scf02014.g25567, ctg49714.g28282, Scf00025.g3251, Scf00268.g14224, Scf01352.g24594, Scf00689.g20826, Scf00130.g9913, Scf00618.g20127, Scf00019.g2734, Scf00468.g18174, Scf00225.g13132, ctg17945.g27239, Scf00625.g20191, Scf01895.g25465, Scf00052.g5600, Scf00567.g19545, Scf00559.g19453, Scf00891.g22526, Scf00160.g11033, Scf00082.g7501, Scf00606.g20024, Scf00163.g11171, Scf00018.g2628,
Scf00014.g2130, Scf00211.g12687, Scf00879.g22440, ctg46440.g28214, Scf00201.g12380, Scf00360.g16239, Scf00264.g14119, Scf00466.g18129, Scf00305.g15115, Scf03060.g26112, Scf00062.g6323, Scf00010.g1590, Scf00009.g1551, Scf00120.g9464, Scf00204.g12490, Scf01503.g24950, Scf00163.g11153, Scf00024.g3183, Scf01973.g25537, Scf00960.g22981, Scf00170.g11414, ctg37638.g28020, Scf00055.g5822, Scf00001.g340, Scf00690.g20837,
Scf00443.g17772, Scf00101.g8486, ctg54494.g28371, Scf00009.g1515, Scf00227.g13184, Scf00006.g1126, ctg15220.g27058, Scf00162.g11134, Scf00276.g14421, Scf00224.g13087, Scf00555.g19403, Scf00024.g3187, ctg16790.g27149, Scf00416.g17297, Scf00001.g250, Scf00013.g2025, Scf00721.g21137, Scf00018.g2578, Scf00082.g7508, Scf02389.g25828, Scf00202.g12390, Scf00002.g435, Scf00009.g1475, Scf00182.g11738, Scf00101.g8488,
Scf00063.g6381, Scf00469.g18189, Scf00515.g18894, Scf00782.g21714, Scf00912.g22671, Scf00079.g7269, Scf01403.g24728, Scf02055.g25597, Scf00457.g18005, Scf00112.g9043, Scf00906.g22633, Scf00781.g21695, Scf00053.g5688, Scf00116.g9228, Scf00276.g14433, Scf00053.g5657, Scf00321.g15415, Scf00184.g11769, Scf00001.g304, Scf00472.g18232, Scf00081.g7389, Scf00020.g2833, Scf00589.g19828, Scf00772.g21618, Scf00300.g15007,
Scf00106.g8785, Scf01347.g24580, Scf00346.g15947, Scf00512.g18845, Scf01212.g24187, Scf00091.g7990, Scf00015.g2236, Scf00464.g18098, Scf00432.g17564, Scf01722.g25277, Scf00175.g11555, ctg29223.g27742, Scf00147.g10530, Scf00084.g7586, Scf00826.g22056, Scf00021.g2921, Scf00012.g1879, Scf00410.g17191, Scf00435.g17636, Scf00213.g12764, Scf00149.g10629, Scf00100.g8448, Scf00096.g8276, Scf00113.g9129, Scf00098.g8385,
Scf00295.g14895, Scf00393.g16876, Scf04581.g26506, Scf00965.g23008, Scf00688.g20816, Scf00262.g14066, Scf00049.g5363, Scf00040.g4632, Scf00013.g2041, Scf00011.g1720, Scf01482.g24904, Scf00087.g7733, Scf00613.g20090, Scf00540.g19203, Scf00198.g12280, Scf00596.g19894, Scf00200.g12345, Scf00856.g22288, Scf00079.g7268, Scf00021.g2895, Scf01232.g24249, Scf00016.g2359, ctg21495.g27437, Scf00387.g16756, Scf00583.g19751,
Scf00466.g18136, Scf00063.g6395, ctg17984.g27243, Scf00117.g9324, Scf00040.g4683, Scf02661.g25964, Scf00210.g12666, Scf00149.g10602, Scf00084.g7612, Scf00167.g11306, Scf01141.g23911, ctg22706.g27487, Scf00500.g18678, Scf01173.g24046, Scf00028.g3618, Scf00004.g841, Scf04780.g26558, Scf00188.g11928, Scf00082.g7496, Scf00632.g20273, Scf00056.g5875, Scf00121.g9482, Scf00078.g7223, Scf00031.g3927, Scf00046.g5146,
Scf00301.g15026, Scf00366.g16354, Scf03219.g26171, Scf00303.g15063, Scf00096.g8245, Scf01804.g25366, Scf00401.g17042, Scf01675.g25220, Scf00107.g8807, Scf00814.g21978, Scf00079.g7298, Scf00016.g2315, ctg10527.g26637, Scf00093.g8114, Scf00207.g12559, Scf00241.g13555, Scf00204.g12489, Scf00063.g6370, Scf01236.g24260, Scf00037.g4380, Scf01039.g23412, Scf00422.g17399, Scf00108.g8866, Scf00043.g4927, Scf00124.g9638,
Scf00373.g16497, ctg29641.g27760, Scf03314.g26191, Scf00034.g4176, Scf00818.g22011, Scf00337.g15755, Scf00626.g20201, Scf00882.g22463, Scf00467.g18159, Scf00661.g20572, Scf01625.g25148, Scf00179.g11647, Scf00047.g5250, Scf00101.g8510, Scf00207.g12572, Scf00955.g22939, Scf00239.g13536, Scf00107.g8830, Scf00020.g2831, Scf00318.g15362, Scf00498.g18645, Scf00194.g12113, Scf00800.g21871, Scf00067.g6642, Scf00047.g5248,
Scf00535.g19143, Scf00144.g10397, Scf00592.g19868, Scf00575.g19661, Scf00588.g19819, Scf00406.g17125, Scf00001.g198, Scf00209.g12636, Scf00356.g16173, Scf00308.g15189, Scf00020.g2839, Scf00408.g17152, Scf01157.g23987, Scf00629.g20237, Scf00036.g4299, Scf01504.g24953, Scf00069.g6762, Scf00185.g11821, Scf00017.g2503, Scf00508.g18785, Scf00334.g15688, Scf02838.g26026, ctg11214.g26714, Scf00088.g7804, Scf01141.g23910,
Scf00140.g10289, Scf00051.g5533, Scf00038.g4533, Scf00138.g10208, Scf00035.g4243, Scf00206.g12530, Scf00231.g13321, Scf00244.g13637, Scf00240.g13552, Scf00354.g16130, Scf00040.g4670, Scf00155.g10820, Scf00001.g280, Scf00063.g6387, Scf00138.g10210, Scf00082.g7497, Scf02863.g26043, Scf00187.g11913, Scf00010.g1707, Scf01024.g23318, Scf00710.g21032, Scf00090.g7941, Scf00068.g6702, Scf00198.g12271, Scf00225.g13115,
Scf00041.g4787, Scf02605.g25934, Scf00802.g21892, Scf00208.g12616, Scf00285.g14662, Scf00021.g2958, Scf02387.g25827, Scf00200.g12350, Scf00032.g3980, Scf00782.g21709, Scf00482.g18377, Scf00056.g5932, Scf00454.g17945, Scf00275.g14405, Scf00003.g678, Scf01154.g23971, Scf00153.g10751, Scf00080.g7346, Scf00764.g21540, Scf02648.g25958, Scf00169.g11381, Scf00222.g13033, Scf00276.g14412, Scf00181.g11719, Scf00568.g19560,
Scf00282.g14587, Scf00671.g20691, Scf00358.g16214, Scf00367.g16371, Scf00074.g6972, Scf00039.g4588, Scf00467.g18158, Scf00094.g8158, Scf00911.g22667, Scf00019.g2735, Scf02405.g25837, Scf00019.g2670, Scf01921.g25485, Scf00099.g8399, Scf01936.g25501, Scf00057.g5954, Scf00043.g4908, Scf00001.g373, Scf00026.g3386, Scf01630.g25154, Scf00026.g3415, Scf00437.g17663, Scf00008.g1377, ctg37279.g28013, Scf00306.g15128,
Scf00483.g18409, Scf00570.g19589, Scf00123.g9606, Scf00092.g8028, Scf00575.g19657, Scf00423.g17422, Scf00399.g16989, Scf00286.g14676, Scf00064.g6445, Scf00655.g20515, Scf02022.g25575, Scf04345.g26435, Scf00003.g712, Scf00008.g1413, Scf01647.g25175, Scf01744.g25301, Scf00789.g21776, Scf00968.g23022, Scf00118.g9362, Scf00674.g20709, Scf00205.g12505, Scf00442.g17755, Scf00055.g5800, Scf00007.g1330, Scf00353.g16114,
Scf00004.g899, Scf00346.g15934, Scf00920.g22733, Scf02357.g25803, Scf00009.g1504, Scf00023.g3080, Scf00840.g22155, Scf00715.g21079, Scf00567.g19544, Scf00003.g716, Scf00231.g13311, Scf00400.g17001, Scf00159.g10991, Scf00209.g12621, Scf00540.g19206, Scf00142.g10335, Scf00127.g9754, Scf04397.g26455, Scf03677.g26269, Scf00268.g14218, Scf00023.g3086, Scf00035.g4237, Scf00064.g6458, Scf00441.g17731, Scf00404.g17086,
Scf00907.g22639, Scf00241.g13562, Scf00213.g12761, Scf00196.g12207, Scf00125.g9672, Scf01147.g23932, Scf00001.g397, Scf00038.g4525, Scf00190.g11967, Scf00117.g9295, Scf00325.g15506, Scf00383.g16686, Scf00005.g1061, Scf01720.g25274, Scf00015.g2217, Scf00126.g9717, Scf00058.g6007, Scf00721.g21138, Scf03976.g26346, Scf00398.g16963, Scf00033.g4020, Scf00080.g7353, Scf00064.g6452, Scf00156.g10862, Scf00180.g11679,
Scf00668.g20651, Scf00027.g3509, Scf00574.g19645, Scf00021.g2963, Scf01011.g23243, Scf00096.g8255, Scf00069.g6761, Scf00786.g21749, Scf00061.g6266, Scf00011.g1797, Scf02086.g25631, Scf00378.g16597, Scf00108.g8846, Scf00540.g19208, Scf00282.g14585, Scf00011.g1810, Scf00269.g14260, Scf00328.g15565, Scf00449.g17881, Scf00078.g7251, Scf00204.g12480, Scf00465.g18120, Scf00011.g1747, Scf00001.g237, Scf00066.g6579,
Scf00012.g1880, Scf01726.g25280, Scf00816.g21987, Scf00059.g6093, Scf00315.g15314, Scf00332.g15656, Scf01508.g24963, Scf00015.g2175, Scf00063.g6374, Scf02286.g25760, Scf00160.g11052, Scf00004.g892, Scf00015.g2193, Scf00057.g5947, Scf00019.g2683, Scf04344.g26433, Scf00817.g22002, Scf00116.g9261, Scf00001.g59, Scf00026.g3408, Scf00089.g7887, Scf00056.g5928, Scf00366.g16353, Scf00175.g11541, Scf01808.g25370,
Scf01454.g24848, Scf00100.g8449, Scf00049.g5358, Scf01579.g25086, Scf00165.g11226, Scf01148.g23935, Scf00035.g4279, Scf00151.g10682, Scf01577.g25083, Scf00021.g2902, Scf00191.g12008, Scf00159.g10981, Scf00093.g8112, Scf00133.g10015, Scf00003.g668, Scf00358.g16207, Scf00015.g2172, Scf00027.g3487, Scf00295.g14871, Scf00014.g2090, Scf00038.g4491, Scf00191.g12011, Scf00314.g15286, Scf00212.g12735, Scf00065.g6509,
Scf00061.g6231, Scf00897.g22575, Scf00053.g5705, Scf00572.g19619, Scf00050.g5481, ctg35634.g27962, Scf00140.g10277, Scf00058.g6043, Scf00789.g21778, Scf00133.g10030, Scf00446.g17829, Scf01283.g24406, Scf01874.g25443, Scf00469.g18182, Scf00053.g5664, Scf00520.g18958, Scf01395.g24696, Scf00923.g22747, Scf00055.g5824, Scf00063.g6369, Scf00495.g18606, Scf00063.g6422, Scf00367.g16360, Scf00002.g573, Scf00021.g2884,
Scf00305.g15116, Scf00876.g22420, Scf00166.g11260, Scf00160.g11030, Scf00972.g23049, Scf00142.g10349, Scf00030.g3773, Scf00010.g1687, Scf00109.g8898, Scf00173.g11489, ctg20407.g27390, Scf00851.g22252, Scf00897.g22581, Scf00327.g15552, Scf00482.g18376, Scf00115.g9195, Scf00047.g5211, Scf00123.g9609, ctg10819.g26675, Scf01185.g24078, Scf00020.g2842, Scf00018.g2567, Scf00520.g18962, Scf00124.g9658, Scf00019.g2739,
Scf00048.g5288, Scf04268.g26416, Scf00639.g20336, Scf00945.g22869, Scf01048.g23453, Scf00260.g14023, Scf00133.g10053, Scf00135.g10119, Scf00583.g19754, Scf00701.g20947, Scf00081.g7406, Scf00096.g8234, Scf00808.g21935, Scf00109.g8894, Scf00601.g19958, Scf01325.g24520, Scf00092.g8035, Scf00048.g5346, Scf00206.g12533, Scf00545.g19296, Scf00210.g12669, Scf02369.g25810, Scf00567.g19547, Scf01508.g24964, Scf00062.g6313,
Scf00365.g16343, Scf02396.g25831, ctg11188.g26709, Scf00140.g10300, Scf01279.g24391, Scf00030.g3770, Scf01375.g24652, Scf00017.g2406, Scf00643.g20398, Scf02020.g25573, Scf00169.g11393, Scf00037.g4404, Scf01435.g24812, Scf00072.g6895, Scf00133.g10029, Scf01356.g24606, Scf00541.g19230, Scf00053.g5706, Scf00330.g15613, Scf00016.g2388, Scf00001.g274, Scf00157.g10916, Scf00091.g7986, Scf00193.g12081, Scf00945.g22870,
Scf00480.g18344, Scf00167.g11310, Scf01661.g25194, Scf00042.g4833, Scf00052.g5602, Scf01356.g24605, Scf00140.g10273, Scf00127.g9798, Scf00033.g4042, Scf00494.g18585, Scf00439.g17710, Scf00053.g5689, Scf00641.g20359, Scf00577.g19695, Scf00798.g21843, Scf01130.g23852, Scf01606.g25119, Scf00218.g12956, Scf00416.g17285, Scf00124.g9653, Scf00342.g15874, Scf00027.g3445, Scf00151.g10691, Scf00043.g4914, Scf00791.g21797,
Scf00202.g12395, Scf00432.g17572, Scf00211.g12688, Scf01157.g23984, Scf04155.g26382, Scf00003.g628, Scf00037.g4432, Scf00236.g13463, Scf00178.g11617, Scf00215.g12821, Scf00198.g12274, Scf00081.g7440, Scf00010.g1622, Scf00017.g2471, Scf00198.g12267, Scf00044.g5036, Scf00006.g1100, Scf00805.g21913, Scf00006.g1131, ctg27219.g27666, Scf00059.g6114, Scf01349.g24588, Scf00243.g13608, Scf00345.g15927, Scf00029.g3683,
Scf00200.g12349, Scf00074.g7012, Scf01077.g23609, Scf00095.g8212, Scf00025.g3329, Scf00193.g12076, Scf00297.g14967, Scf00083.g7529, Scf00706.g21003, Scf00173.g11510, ctg37603.g28018, Scf01235.g24258, Scf00366.g16356, Scf00268.g14221, Scf00018.g2627, Scf00018.g2571, Scf00037.g4383, Scf00042.g4825, Scf00292.g14808, Scf00103.g8611, Scf00351.g16063, Scf00122.g9555, Scf01088.g23666, Scf00244.g13636, Scf00358.g16192,
Scf00576.g19682, ctg12030.g26793, Scf01015.g23266, Scf00006.g1181, Scf00568.g19553, Scf00511.g18832, Scf00262.g14074, Scf00028.g3599, Scf00950.g22900, Scf00209.g12623, Scf00083.g7528, Scf04268.g26417, Scf00655.g20511, Scf01402.g24725, Scf00026.g3420, Scf03735.g26282, Scf00200.g12341, Scf00338.g15778, Scf00196.g12204, Scf00050.g5474, Scf00060.g6168, Scf00214.g12787, ctg27422.g27676, Scf00173.g11493, Scf00661.g20570,
Scf00015.g2164, Scf00169.g11364, Scf00055.g5851, ctg15689.g27085, Scf00012.g1900, Scf00047.g5231, Scf01116.g23785, Scf00894.g22552, Scf00226.g13160, Scf00031.g3863, Scf00141.g10323, Scf01294.g24424, Scf00100.g8429, Scf00239.g13523, Scf00777.g21665, Scf00011.g1725, Scf00021.g2877, Scf00008.g1433, ctg10711.g26666, Scf00056.g5919, Scf00045.g5076, Scf00074.g6973, Scf00238.g13506, Scf00027.g3464, Scf00440.g17718,
Scf01713.g25265, Scf00124.g9657, Scf00001.g56, Scf00358.g16198, Scf00089.g7888, Scf00036.g4364, Scf00880.g22451, Scf00087.g7731, Scf00169.g11358, ctg10345.g26620, Scf00601.g19961, Scf00718.g21106, Scf00008.g1349, Scf00022.g3036, Scf00301.g15027, Scf01490.g24920, Scf00038.g4488, Scf01409.g24740, Scf00053.g5686, ctg13622.g26941, Scf00103.g8612, Scf00668.g20652, Scf01269.g24362, Scf00001.g175, Scf00794.g21812,
Scf00387.g16748, Scf00625.g20192, Scf01210.g24180, Scf00067.g6621, Scf00609.g20050, Scf00168.g11346, ctg17216.g27178, Scf00529.g19059, Scf00006.g1136, Scf00057.g5958, Scf00194.g12141, Scf00026.g3387, Scf00483.g18395, Scf00014.g2072, Scf00338.g15776, Scf00005.g1015, Scf00040.g4650, Scf00004.g795, Scf00564.g19512, Scf00569.g19569, Scf00384.g16717, Scf02345.g25792, Scf00156.g10868, Scf00315.g15313, Scf00293.g14839,
Scf00775.g21641, Scf00067.g6641, Scf00230.g13281, Scf00200.g12356, Scf00035.g4194, Scf01895.g25466, Scf00001.g301, Scf00300.g14990, Scf00290.g14780, Scf01504.g24952, Scf00572.g19620, Scf00077.g7181, Scf01515.g24982, Scf00959.g22967, Scf00140.g10293, Scf01518.g24985, Scf01491.g24925, Scf00011.g1813, Scf00205.g12510, Scf00268.g14233, Scf02353.g25798, Scf00078.g7245, Scf00036.g4337, ctg27312.g27670, Scf00015.g2162,
Scf00042.g4832, Scf00246.g13693, Scf00077.g7143, Scf01726.g25279, Scf00293.g14817, Scf00177.g11596, Scf00399.g16990, Scf00010.g1623, Scf00769.g21590, Scf00056.g5936, Scf00056.g5940, Scf00154.g10796, Scf00074.g6976, Scf00017.g2412, Scf00455.g17963, Scf02859.g26041, Scf00532.g19101, Scf00020.g2796, Scf00012.g1896, Scf00286.g14671, Scf00329.g15596, Scf00008.g1348, Scf00078.g7243, Scf00037.g4376, Scf00287.g14706,
Scf00067.g6602, Scf00528.g19047, Scf00215.g12822, Scf04111.g26370, Scf00018.g2553, Scf00050.g5456, Scf00262.g14094, Scf00244.g13648, ctg53402.g28350, Scf00658.g20554, Scf00017.g2505, Scf00234.g13401, Scf00021.g2964, Scf00786.g21751, Scf02530.g25903, Scf00004.g883, Scf00029.g3674, Scf00017.g2432, Scf00035.g4253, Scf00012.g1927, Scf00018.g2573, Scf00006.g1102, Scf00007.g1282, Scf00228.g13216, ctg18691.g27287,
Scf00061.g6275, Scf00056.g5944, Scf00051.g5530, Scf00147.g10501, Scf00010.g1654, Scf00701.g20954, Scf00110.g8931, Scf00540.g19204, Scf00660.g20565, Scf00828.g22070, Scf00222.g13057, Scf00568.g19563, Scf00038.g4485, Scf00363.g16303, Scf00001.g54, Scf00188.g11916, Scf00017.g2486, Scf00163.g11163, Scf00388.g16773, Scf00084.g7613, Scf00188.g11941, Scf00088.g7812, Scf00262.g14075, Scf00180.g11682, Scf01120.g23808,
Scf01657.g25187, ctg33644.g27895, Scf00130.g9888, Scf00689.g20821, Scf00461.g18070, Scf00187.g11897, Scf01973.g25536, Scf00100.g8430, Scf01157.g23986, Scf00009.g1548, Scf00158.g10957, Scf00109.g8911, Scf00013.g2024, Scf01072.g23580, Scf00007.g1245, Scf00367.g16369, Scf00009.g1570, Scf00114.g9145, Scf02065.g25610, Scf00487.g18485, Scf00007.g1329, Scf00151.g10685, ctg18659.g27285, Scf00005.g996, Scf00001.g4,
ctg17735.g27218, Scf00346.g15936, Scf00093.g8093, Scf00055.g5863, Scf00231.g13307, Scf00354.g16119, Scf02076.g25623, Scf00126.g9714, Scf00360.g16251, Scf00481.g18365, Scf00059.g6125, ctg38535.g28037, Scf00038.g4462, Scf00012.g1905, Scf00036.g4329, Scf00006.g1118, Scf01486.g24914, Scf00687.g20803, Scf00543.g19251, Scf00148.g10564, Scf01401.g24721, Scf00313.g15259, Scf00018.g2641, Scf00016.g2392, Scf00108.g8859,
Scf00911.g22665, ctg31661.g27821, Scf00646.g20416, Scf00453.g17927, Scf00057.g5963, Scf00131.g9957, Scf00517.g18926, Scf00088.g7803, Scf00015.g2222, Scf00022.g3070, ctg25138.g27599, Scf00225.g13116, Scf00860.g22310, Scf00280.g14530, Scf00002.g527, Scf00014.g2149, ctg13181.g26904, Scf00584.g19768, Scf01500.g24944, Scf00290.g14757, Scf02084.g25629, Scf00300.g14986, Scf00772.g21624, Scf00121.g9473, Scf00244.g13630,
ctg18208.g27255, Scf00076.g7121, Scf00033.g4027, Scf00235.g13423, ctg17032.g27164, Scf00882.g22464, Scf00377.g16566, Scf00578.g19710, ctg13775.g26953, Scf00107.g8792, Scf02454.g25855, Scf00366.g16355, Scf00282.g14600, Scf00128.g9815, Scf00133.g10031, Scf00002.g485, Scf00244.g13632, Scf00092.g8053, Scf00011.g1781, Scf00896.g22567, Scf00135.g10118, Scf00301.g15016, Scf00084.g7582, Scf00001.g286, Scf00040.g4662,
Scf00046.g5122, Scf00190.g11964, Scf00164.g11216, Scf02065.g25611, Scf00056.g5918, Scf00160.g11059, Scf00582.g19744, Scf00217.g12905, Scf00001.g15, Scf00449.g17875, Scf04111.g26368, Scf00343.g15894, Scf00022.g3018, Scf00225.g13133, Scf00050.g5471, Scf00452.g17908, Scf00052.g5620, Scf00049.g5423, Scf00014.g2134, ctg17945.g27240, Scf00118.g9369, Scf00249.g13762, Scf01325.g24519, Scf00287.g14702, Scf00290.g14781
